Glutathione biosynthesis in Agrobacterium albertimagni AOL15

Class: Sulfur metabolism. Proteins placed by automatic annotation (unreviewed entries).

Sub-pathway: glutathione from L-cysteine and L-glutamate
Step 2 of 2: glutathione synthase (EC 6.3.2.3). Genes: gshB (QWE_05038, K2PHT6)
  gamma-L-glutamyl-L-cysteine + glycine + ATP = glutathione + ADP + phosphate + H(+) [RHEA:13557]
